Phosphatidylethanolamine biosynthesis in Oceanisphaera arctica

Class: Phospholipid metabolism. Proteins placed by automatic annotation (unreviewed entries).

Sub-pathway: phosphatidylethanolamine from CDP-diacylglycerol
Step 2 of 2: phosphatidylserine decarboxylase (EC 4.1.1.65). Genes: psd (UN63_15020, A0A2P5TIR8)
  a 1,2-diacyl-sn-glycero-3-phospho-L-serine + H(+) = a 1,2-diacyl-sn-glycero-3-phosphoethanolamine + CO2 [RHEA:20828]
